S-adenosyl-L-methionine biosynthesis in Pseudovibrio exalbescens

Class: Amino-acid biosynthesis. Proteins placed by automatic annotation (unreviewed entries).

Sub-pathway: S-adenosyl-L-methionine from L-methionine
Step 1 of 1: methionine adenosyltransferase (EC 2.5.1.6). Genes: metK (A3843_08770, A0A1U7JIB0)
  L-methionine + ATP + H2O = S-adenosyl-L-methionine + phosphate + diphosphate [RHEA:21080]
